Organism: Glycine max
Source: MapMan bin assignment (PLAZA 5.0)

Phospholipid:sterol acyltransferase (2):
Glyma.19G166800, LOC100783649

Acyl-CoA:cholesterol acyltransferase (12):
LOC100815465, LOC100810651, LOC100806796, Glyma.18G088800, LOC100803390, LOC100808398, LOC102667540, LOC100809798, LOC100810122, LOC100812146, LOC106796861, LOC100777374

MapMan bin: Lipid metabolism > phytosterol biosynthesis > phytosterol esterification
Identifier: 5.5.4
Parent bin: Lipid metabolism > phytosterol biosynthesis
Child terms with annotated genes: Lipid metabolism > phytosterol biosynthesis > phytosterol esterification > phospholipid:sterol acyltransferase (2); Lipid metabolism > phytosterol biosynthesis > phytosterol esterification > acyl-CoA:cholesterol acyltransferase (12)
